One subsystem of AGORA2 Corynebacterium aurimucosum ATCC 700975, a genome-scale metabolic model of Corynebacterium aurimucosum ATCC 700975, version 2.01: 7 reactions and 9 genes.

1. Adenosine phosphosulfate reductase (Menaquinol), EC 1.8.4.8
   Menaquinol 8 + Phosphoadenosine phosphosulfate → 2 proton + Menaquinone 8 + adenosine 3,5-bismonophosphate(4-) + Sulfite  (cytosol)
   Genes: 548476.7.960_12.peg

2. Sulfite reductase (ferredoxin), EC 1.8.7.1
   3 Oxidized ferredoxin + 3 Water + Hydrogen sulfide ⇌ 3 Reduced ferredoxin + 2 proton + Sulfite  (cytosol)
   Genes: g.2212.peg.2214

3. sulfite reductase (NADPH2), EC 1.8.1.2
   5 proton + 3 Nicotinamide adenine dinucleotide phosphate - reduced + Sulfite → 3 Water + Hydrogen sulfide + 3 Nicotinamide adenine dinucleotide phosphate  (cytosol)
   Genes: 548476.7.1236_16.peg

4. Thiosulfate thiol sulfurtransferase
   2 Reduced glutathione + thiosulfate(2-) ⇌ Oxidized glutathione + Hydrogen sulfide + Sulfite  (cytosol)
   Genes: g.2212.peg.279

5. Sulfate adenyltransferase, EC 2.7.7.4
   ATP + GTP + Water + sulfate → 5-adenylyl sulfate(2-) + GDP + hydrogenphosphate + Diphosphate  (cytosol)
   Genes: 548476.3.peg.2362 or 548476.3.peg.2363

6. AMP,sulfite:thioredoxin-disulfide oxidoreductase(adenosine-5-phosphosulfate-forming), EC 1.8.4.10
   Water + Phosphoadenosine phosphosulfate + Reduced thioredoxin → AMP + 2 proton + hydrogenphosphate + Sulfite + Oxidized thioredoxin  (cytosol)
   Genes: g.2212.peg.1418 and g.2212.peg.1418

7. Thioredoxin reductase (EC 1.8.1.9)
   proton + Nicotinamide adenine dinucleotide phosphate - reduced + Oxidized thioredoxin ⇌ Nicotinamide adenine dinucleotide phosphate + Reduced thioredoxin  (cytosol)
   Genes: g.2212.peg.301 or g.2212.peg.1224

Genes: 548476.7.960_12.peg, g.2212.peg.2214, g.2212.peg.1418, 548476.3.peg.2362, 548476.3.peg.2363, 548476.7.1236_16.peg, g.2212.peg.301, g.2212.peg.1224, g.2212.peg.279

Subsystem: Sulfur metabolism